Fructose and mannose metabolism in unclassified Clostridiales 4 (metagenomic species pangenome msp_0911)
Subsystem of Gut microbiome atlas model msp_0911, a genome-scale metabolic model of unclassified Clostridiales 4 (metagenomic species pangenome msp_0911). It holds 8 reactions.
The model file names no subsystems; reactions are grouped by the subsystem or pathway that their identifiers have in BiGG, VMH, KEGG or MetaCyc, so a group may be only a fragment of its pathway.

1. D-Glucitol:NAD+ 2-oxidoreductase, EC 1.1.1.14, 1.1.1.15
   NAD + Sorbitol <=> NADH + H+ + D-Fructose  (cytosol)

2. ATP:D-fructose-1-phosphate 6-phosphotransferase, EC 2.7.1.56
   ATP + D-fructose-1-phosphate => ADP + D-fructose-1,6-bisphosphate  (cytosol)

3. L-Rhamnose ketol-isomerase, EC 5.3.1.14
   L-Rhamnose <=> L-Rhamnulose  (cytosol)

4. ATP:L-rhamnulose 1-phosphotransferase, EC 2.7.1.5
   ATP + L-Rhamnulose <=> ADP + L-Rhamnulose 1-phosphate  (cytosol)

5. L-Rhamnulose-1-phosphate lactaldehyde-lyase, EC 4.1.2.19
   L-Rhamnulose 1-phosphate <=> Glycerone-phosphate + L-Lactaldehyde  (cytosol)

6. D-Fructose 1-phosphate D-glyceraldehyde-3-phosphate-lyase, EC 4.1.2.13
   D-fructose-1-phosphate => Glycerone-phosphate + D-Glyceraldehyde  (cytosol)

7. D-sorbitol-6-phosphate:NAD 2-oxidoreductase, EC 1.1.1.140
   NAD + Sorbitol 6-phosphate <=> NADH + H+ + D-fructose-6-phosphate  (cytosol)

8. GDP-L-fucose:NADP+ 4-oxidoreductase (3,5-epimerizing), EC 1.1.1.271
   NADPH + H+ + GDP-4-dehydro-D-rhamnose => NADP + GDP-L-fucose  (cytosol)